communityA_557855_3_modelXA_525362_3_model (LuisSoares/MMinte): Reactions with no subsystem (part 9 of 12)
Organism: Mitsuaria sp. H24L5A
2166 reactions and 1193 genes.

1428. NADPH oxidized thioredoxin oxidoreductase
   NADPH + H + trdox <=> NADP + trdrd  (cytosol_0)
   Genes: (fig|525362.3.peg.765) or (fig|525362.3.peg.3)

1429. O3 acetyl L serine thiosulfate 2 amino 2 carboxyethyltransferase reducing L cysteine forming
   H2S2O3 + O Acetyl L serine + trdrd => Acetate + H + Sulfite + L Cysteine + trdox  (cytosol_0)
   Genes: fig|525362.3.peg.459

1430. N Acetyl beta alanine amidohydrolase
   H2O + N Acetyl beta alanine <=> Acetate + beta Alanine  (cytosol_0)
   Genes: fig|525362.3.peg.2024

1431. ATP acetate phosphotransferase
   ATP + Acetate <=> ADP + Acetylphosphate  (cytosol_0)
   Genes: (fig|525362.3.peg.1113) or (fig|525362.3.peg.2060)

1432. acetyl CoA phosphate acetyltransferase
   Phosphate + Acetyl CoA <=> CoA + Acetylphosphate  (cytosol_0)
   Genes: fig|525362.3.peg.1747

1433. Acetyl phosphate phosphohydrolase
   H2O + Acetylphosphate => Phosphate + Acetate + H  (cytosol_0)
   Genes: (fig|525362.3.peg.1127) or (fig|525362.3.peg.1342) or (fig|525362.3.peg.1138)

1434. N Acetyl L aspartate amidohydrolase
   H2O + N Acetyl L aspartate <=> Acetate + L Aspartate  (cytosol_0)
   Genes: fig|525362.3.peg.1918

1435. N Acetyl D glucosamine 6 phosphate amidohydrolase
   H2O + N Acetyl D glucosamine 6 phosphate <=> Acetate + D Glucosamine phosphate  (cytosol_0)
   Genes: fig|525362.3.peg.2024

1436. N6 Acetyl LL 2 6 diaminoheptanedioate amidohydrolase
   H2O + N acetyl LL 2 6 diaminopimelate <=> Acetate + LL 2 6 Diaminopimelate  (cytosol_0)
   Genes: fig|525362.3.peg.371

1437. LL 2 6 Diaminoheptanedioate 2 epimerase
   LL 2 6 Diaminopimelate <=> meso 2 6 Diaminopimelate  (cytosol_0)
   Genes: fig|525362.3.peg.1432

1438. meso 2 6 diaminoheptanedioate carboxy lyase L lysine forming
   H + meso 2 6 Diaminopimelate <=> CO2 + L Lysine  (cytosol_0)
   Genes: fig|525362.3.peg.898

1439. N2 D 1 carboxylethyl L lysine NADP oxidoreductase L lysine forming
   H2O + NADP + Lysopine <=> NADPH + Pyruvate + L Lysine + H  (cytosol_0)
   Genes: fig|525362.3.peg.2023

1440. S 2 Methyl 3 oxopropanoyl CoA pyruvate carboxyltransferase
   Pyruvate + D methylmalonyl CoA <=> Oxaloacetate + Propionyl CoA  (cytosol_0)
   Genes: fig|525362.3.peg.943

1441. GTP oxaloacetate carboxy lyase adding GTPphosphoenolpyruvate forming
   Oxaloacetate + GTP => CO2 + GDP + Phosphoenolpyruvate  (cytosol_0)
   Genes: fig|525362.3.peg.1502

1442. Phosphoenolpyruvate D erythrose 4 phosphate C 1 carboxyvinyltransferase phosphate hydrolysing 2 carboxy 2 oxoethyl forming
   H2O + Phosphoenolpyruvate + D Erythrose4 phosphate => Phosphate + DAHP  (cytosol_0)
   Genes: (fig|525362.3.peg.1901) and unknown genes

1443. 2 Dehydro 3 deoxy D arabino heptonate 7 phosphate phosphate lyase cyclyzing
   DAHP => Phosphate + 5 Dehydroquinate  (cytosol_0)
   Genes: fig|525362.3.peg.1902

1444. 3 Dehydroquinate hydro lyase
   5 Dehydroquinate => H2O + 3 Dehydroshikimate  (cytosol_0)
   Genes: fig|525362.3.peg.1860

1445. Shikimate NADP 3 oxidoreductase
   NADP + Shikimate <=> NADPH + H + 3 Dehydroshikimate  (cytosol_0)
   Genes: fig|525362.3.peg.1859

1446. oxaloacetate carboxy lyase pyruvate forming
   Oxaloacetate + H => CO2 + Pyruvate  (cytosol_0)
   Genes: fig|525362.3.peg.924

1447. N D 1 carboxyethyl beta alanine NAD oxidoreductase beta alanine forming
   H2O + NAD + beta Alanopine <=> NADH + Pyruvate + H + beta Alanine  (cytosol_0)
   Genes: fig|525362.3.peg.997

1448. S Lactate NAD oxidoreductase
   NAD + L Lactate <=> NADH + Pyruvate + H  (cytosol_0)
   Genes: ((fig|525362.3.peg.2002) or (fig|525362.3.peg.1976)) or ((fig|525362.3.peg.2002) or (fig|525362.3.peg.1976))

1449. Lactate ferricytochrome c 2 oxidoreductase
   2 Cytochrome c3 + D Lactate <=> Pyruvate + 2 H + 2 Cytochrome c2  (cytosol_0)
   Genes: fig|525362.3.peg.838

1450. Lactate NAD oxidoreductase
   NAD + D Lactate <=> NADH + Pyruvate + H  (cytosol_0)
   Genes: (fig|525362.3.peg.838) or (fig|525362.3.peg.838)

1451. S Lactate ferricytochrome c 2 oxidoreductase
   2 Cytochrome c3 + L Lactate <=> Pyruvate + 2 H + 2 Cytochrome c2  (cytosol_0)
   Genes: (fig|525362.3.peg.2002) or (fig|525362.3.peg.1976)

1452. 1 Deoxy D xylulose 5 phosphate pyruvate lyase carboxylating
   Pyruvate + H + Glyceraldehyde3 phosphate => CO2 + 1 deoxy D xylulose5 phosphate  (cytosol_0)
   Genes: fig|525362.3.peg.961

1453. thiazole phosphate synthesis
   ATP + L Tyrosine + L Cysteine + 1 deoxy D xylulose5 phosphate => H2O + CO2 + PPi + AMP + L Alanine + 2 H + 4 Methyl 5 2 phosphoethyl thiazole + 4 Hydroxy benzylalcohol  (cytosol_0)
   Genes: unknown genes and (fig|525362.3.peg.1437) and unknown genes

1454. methionyl aminopeptidase
   H2O + ala L Thr L <=> L Alanine + L Threonine  (cytosol_0)
   Genes: (fig|525362.3.peg.1769) or (fig|525362.3.peg.851)

1455. RXN0 6976c
   H2O + Ala Gln <=> L Alanine + L Glutamine  (cytosol_0)
   Genes: (fig|525362.3.peg.1769) or (fig|525362.3.peg.851)

1456. UDP N acetylmuramate L alanine ligase ADP forming
   ATP + L Alanine + UDP MurNAc => ADP + Phosphate + H + UDP N acetylmuramoyl L alanine  (cytosol_0)
   Genes: fig|525362.3.peg.1169

1457. RXN0 6975c
   H2O + ala L asp L <=> L Alanine + L Aspartate  (cytosol_0)
   Genes: (fig|525362.3.peg.1769) or (fig|525362.3.peg.851)

1458. alanine racemase
   L Alanine <=> D Alanine  (cytosol_0)
   Genes: fig|525362.3.peg.1994

1459. myristoyl lipoteichoic acid synthesis n24 unlinked D alanine substituted
   24 ATP + 24 D Alanine + Myristoyllipoteichoic acid n24 linked unsubstituted => 24 PPi + 24 AMP + 50 H + Myristoyllipoteichoic acid n24 linked D alanine substituted  (cytosol_0)
   Genes: fig|525362.3.peg.183

1460. isopentadecanoyl lipoteichoic acid synthesis n24 unlinked D alanine substituted
   24 ATP + 24 D Alanine + Isopentadecanoyllipoteichoic acid n24 linked unsubstituted => 24 PPi + 24 AMP + 48 H + Isopentadecanoyllipoteichoic acid n24 linked D alanine substituted  (cytosol_0)
   Genes: fig|525362.3.peg.183

1461. isotetradecanoyl lipoteichoic acid synthesis n24 unlinked D alanine substituted
   24 ATP + 24 D Alanine + Isotetradecanoyllipoteichoic acid n24 linked unsubstituted => 24 PPi + 24 AMP + 48 H + Isotetradecanoyllipoteichoic acid n24 linked D alanine substituted  (cytosol_0)
   Genes: fig|525362.3.peg.183

1462. palmitoyl lipoteichoic acid synthesis n24 unlinked D alanine substituted
   24 ATP + 24 D Alanine + Palmitoyllipoteichoic acid n24 linked unsubstituted => 24 PPi + 24 AMP + 48 H + Palmitoyllipoteichoic acid n24 linked D alanine substituted  (cytosol_0)
   Genes: fig|525362.3.peg.183

1463. isohexadecanoyl lipoteichoic acid synthesis n24 unlinked D alanine substituted
   24 ATP + 24 D Alanine + Isohexadecanoyllipoteichoic acid n24 linked unsubstituted => 24 PPi + 24 AMP + 48 H + Isohexadecanoyllipoteichoic acid n24 linked D alanine substituted  (cytosol_0)
   Genes: fig|525362.3.peg.183

1464. anteisopentadecanoyl lipoteichoic acid synthesis n24 unlinked D alanine substituted
   24 ATP + 24 D Alanine + Anteisopentadecanoyllipoteichoic acid n24 linked unsubstituted => 24 PPi + 24 AMP + 47 H + Anteisopentadecanoyllipoteichoic acid n24 linked D alanine substituted  (cytosol_0)
   Genes: fig|525362.3.peg.183

1465. D alanine polyphosphoribitol ligase
   45 ATP + 45 D Alanine + Prenol 45n teichoic acid => 45 PPi + 45 AMP + 90 H + Prenol 45n teichoic acid alanine substituted  (cytosol_0)
   Genes: (fig|525362.3.peg.183) and (fig|525362.3.peg.185) and (fig|525362.3.peg.186) and (fig|525362.3.peg.184)

1466. Teichoic acid D alanine substituted export
   Prenol 45n teichoic acid alanine substituted + Peptidoglycan polymer n 1 subunits => H + Undecaprenylphosphate + glycerol teichoic acid n45 linked D ala substituted  (cytosol_0)
   Genes: unknown gene

1467. UDP N acetyl D glucosamine undecaprenyl phosphate N acetyl D glucosamine phosphotransferase
   UDP N acetylglucosamine + Undecaprenylphosphate => UMP + Undecaprenyl diphospho N acetyl glucosamine  (cytosol_0)
   Genes: unknown gene

1468. UDP N acetyl D mannosamine N acetyl beta D glucosaminyldiphosphoundecaprenol beta 1 4 N acetylmannosaminyltransferase
   UDP N acetyl D mannosamine + Undecaprenyl diphospho N acetyl glucosamine <=> UDP + N Acetyl beta D mannosaminyl 1 4 N acetyl D glucosaminyldiphosphoundecaprenol  (cytosol_0)
   Genes: fig|525362.3.peg.2027

1469. CDP glycerol polyglycerophosphate glycerophosphotransferase
   45 CDPglycerol + N Acetyl beta D mannosaminyl 1 4 N acetyl D glucosaminyldiphosphoundecaprenol => 45 CMP + 45 H + Prenol 45n teichoic acid  (cytosol_0)
   Genes: unknown gene

1470. Polyglycerol phosphate alpha glucosyltransferase
   45 UDP glucose + Prenol 45n teichoic acid => 45 UDP + Prenol 45n teichoic acid glucose substituted  (cytosol_0)
   Genes: unknown gene

1471. Teichoic acid glucose substituted export
   Prenol 45n teichoic acid glucose substituted + Peptidoglycan polymer n 1 subunits => H + Undecaprenylphosphate + glycerol teichoic acid n45 linked glucose substituted  (cytosol_0)
   Genes: unknown gene

1472. Teichoic acid unsubstituted export
   Prenol 45n teichoic acid + Peptidoglycan polymer n 1 subunits => H + Undecaprenylphosphate + glycerol teichoic acid n45 linked unsubstituted  (cytosol_0)
   Genes: unknown gene

1473. isoheptadecanoyl lipoteichoic acid synthesis n24 unlinked D alanine substituted
   24 ATP + 24 D Alanine + Isoheptadecanoyllipoteichoic acid n24 linked unsubstituted => 24 PPi + 24 AMP + 48 H + Isoheptadecanoyllipoteichoic acid n24 linked D alanine substituted  (cytosol_0)
   Genes: fig|525362.3.peg.183

1474. anteisoheptadecanoyl lipoteichoic acid synthesis n24 unlinked D alanine substituted
   24 ATP + 24 D Alanine + Anteisoheptadecanoyllipoteichoic acid n24 linked unsubstituted => 24 PPi + 24 AMP + 48 H + Anteisoheptadecanoyllipoteichoic acid n24 linked D alanine substituted  (cytosol_0)
   Genes: fig|525362.3.peg.183

1475. stearoyl lipoteichoic acid synthesis n24 unlinked D alanine substituted
   24 ATP + 24 D Alanine + Stearoyllipoteichoic acid n24 linked unsubstituted => 24 PPi + 24 AMP + 48 H + Stearoyllipoteichoic acid n24 linked D alanine substituted  (cytosol_0)
   Genes: fig|525362.3.peg.183

1476. D alanine D alanine ligase ADP forming
   ATP + 2 D Alanine => ADP + Phosphate + H + Ala  (cytosol_0)
   Genes: unknown gene

1477. RXN0 6978c
   H2O + Ala His <=> L Alanine + L Histidine  (cytosol_0)
   Genes: (fig|525362.3.peg.1769) or (fig|525362.3.peg.851)

1478. methionyl aminopeptidase
   H2O + H + met L ala L <=> L Alanine + L Methionine  (cytosol_0)
   Genes: (fig|525362.3.peg.1769) or (fig|525362.3.peg.851)

1479. ATP L methionine S adenosyltransferase
   H2O + ATP + L Methionine => Phosphate + PPi + S Adenosyl L methionine + H  (cytosol_0)
   Genes: fig|525362.3.peg.796

1480. S adenosyl L methionine S adenosyl L methionine 3 amino 3 carboxypropyltransferase
   3 S Adenosyl L methionine <=> 4 H + 3 5 Methylthioadenosine + Nicotianamine  (cytosol_0)
   Genes: fig|525362.3.peg.459

1481. S Adenosyl L methionine hydrolase
   H + 5 Methylthioadenosine + L Homoserine => H2O + S Adenosyl L methionine  (cytosol_0)
   Genes: unknown gene

1482. modelB_rxn03397_c0
   S Adenosyl L methionine + 2 Octaprenyl 6 methoxy 1 4 benzoquinone => S Adenosyl homocysteine + H + 2 Octaprenyl 3 methyl 6 methoxy 1 4 benzoquinone  (cytosol_0)
   Genes: unknown gene

1483. 2 Octaprenyl 3 methyl 6 methoxy 1 4 benzoquinone NADPH2 oxygen oxidoreductase
   NADPH + O2 + H + 2 Octaprenyl 3 methyl 6 methoxy 1 4 benzoquinone => H2O + NADP + 2 Octaprenyl 3 methyl 5 hydroxy 6 methoxy 1 4 benzoquinone  (cytosol_0)
   Genes: unknown gene

1484. R05614
   S Adenosyl L methionine + 2 Octaprenyl 3 methyl 5 hydroxy 6 methoxy 1 4 benzoquinone => S Adenosyl homocysteine + H + Ubiquinone 8  (cytosol_0)
   Genes: unknown gene

1485. S adenosyl L methionine uroporphyrin III C methyltransferase
   2 S Adenosyl L methionine + UroporphyrinogenIII => 2 S Adenosyl homocysteine + H + Precorrin 2  (cytosol_0)
   Genes: unknown gene

1486. S Adenosyl L methionine uroporphyrin III C methyltransferase
   NAD + Precorrin 2 => NADH + 2 H + Sirohydrochlorin  (cytosol_0)
   Genes: unknown gene

1487. S Adenosyl L methionine uroporphyrin III C methyltransferase
   Sirohydrochlorin + Fe2 => 2 H + Siroheme  (cytosol_0)
   Genes: unknown gene

1488. S adenosyl L methionine 3 all trans octaprenylbenzene 1 2 diol 2 O methyltransferase
   S Adenosyl L methionine + 2 Octaprenyl 6 hydroxyphenol => S Adenosyl homocysteine + H + 2 Octaprenyl 6 methoxyphenol  (cytosol_0)
   Genes: unknown gene

1489. 2 octaprenyl 6 methoxyphenol hydroxylase
   O2 + 2 Octaprenyl 6 methoxyphenol => H2O + 2 Octaprenyl 6 methoxy 1 4 benzoquinone  (cytosol_0)
   Genes: unknown gene

1490. L Histidinol NAD oxidoreductase
   H2O + 2 NAD + L Histidinol <=> 2 NADH + 3 H + L Histidine  (cytosol_0)
   Genes: fig|525362.3.peg.1754

1491. ATP L aspartate 4 phosphotransferase
   ATP + L Aspartate <=> ADP + 4 Phospho L aspartate  (cytosol_0)
   Genes: ((fig|525362.3.peg.1414) or (fig|525362.3.peg.319)) or (fig|525362.3.peg.249)

1492. L Aspartate 4 semialdehyde NADP oxidoreductase phosphorylating
   NADPH + H + 4 Phospho L aspartate => NADP + Phosphate + L Aspartate4 semialdehyde  (cytosol_0)
   Genes: (fig|525362.3.peg.1189) or (fig|525362.3.peg.1189)

1493. L Homoserine NAD oxidoreductase
   NAD + L Homoserine <=> NADH + H + L Aspartate4 semialdehyde  (cytosol_0)
   Genes: (fig|525362.3.peg.568) or (fig|525362.3.peg.568)

1494. L homoserine NADP oxidoreductase
   NADP + L Homoserine <=> NADPH + H + L Aspartate4 semialdehyde  (cytosol_0)
   Genes: (fig|525362.3.peg.568) or (fig|525362.3.peg.568)

1495. N Formyl L aspartate amidohydrolase
   H2O + N Formyl L aspartate <=> L Aspartate + Formate  (cytosol_0)
   Genes: fig|525362.3.peg.1918

1496. 1 5 Phosphoribosyl 5 amino 4 carboxyimidazole L aspartate ligase ADP forming
   ATP + L Aspartate + 5 Phosphoribosyl 4 carboxy 5 aminoimidazole => ADP + Phosphate + H + SAICAR  (cytosol_0)
   Genes: (fig|525362.3.peg.1213) or (fig|525362.3.peg.1208)

1497. L arogenate 2 oxoglutarate aminotransferase
   Oxaloacetate + Pretyrosine <=> L Aspartate + Prephenate  (cytosol_0)
   Genes: fig|525362.3.peg.1761

1498. carbamoyl phosphate L aspartate carbamoyltransferase
   L Aspartate + Carbamoylphosphate => Phosphate + H + N Carbamoyl L aspartate  (cytosol_0)
   Genes: fig|525362.3.peg.943

1499. S dihydroorotate amidohydrolase
   H2O + S Dihydroorotate <=> H + N Carbamoyl L aspartate  (cytosol_0)
   Genes: fig|525362.3.peg.944

1500. L aspartate oxygen oxidoreductase
   O2 + L Aspartate => H2O2 + H + Iminoaspartate  (cytosol_0)
   Genes: fig|525362.3.peg.1600

1501. Prephenate NAD oxidoreductasedecarboxylating
   NAD + Prephenate => NADH + CO2 + p hydroxyphenylpyruvate  (cytosol_0)
   Genes: fig|525362.3.peg.436

1502. Prephenate NADP oxidoreductasedecarboxylating
   NADP + Prephenate => NADPH + CO2 + p hydroxyphenylpyruvate  (cytosol_0)
   Genes: fig|525362.3.peg.436

1503. propanoyl CoA formate C propanoyltransferase
   CoA + 2 Oxobutyrate <=> Formate + Propionyl CoA  (cytosol_0)
   Genes: fig|525362.3.peg.465

1504. Acetyl CoA formate C acetyltransferase
   Acetyl CoA + Formate <=> CoA + Pyruvate  (cytosol_0)
   Genes: (fig|525362.3.peg.465) or (fig|525362.3.peg.466)

1505. L Alanine 2 oxoglutarate aminotransferase
   Pyruvate + L Glutamate => 2 Oxoglutarate + L Alanine  (cytosol_0)
   Genes: unknown gene

1506. L Phenylalanine 2 oxoglutarate aminotransferase
   2 Oxoglutarate + L Phenylalanine <=> L Glutamate + Phenylpyruvate  (cytosol_0)
   Genes: ((fig|525362.3.peg.29) or (fig|525362.3.peg.1761)) and (fig|525362.3.peg.1761)

1507. 7 8 dihydropteroate L glutamate ligase ADP forming
   ATP + L Glutamate + Dihydropteroate => ADP + Phosphate + H + Dihydrofolate  (cytosol_0)
   Genes: (fig|525362.3.peg.1398) and (fig|525362.3.peg.1398)

1508. glutathione gamma glutamylaminopeptidase
   L Glutamate + Cys Gly => H2O + GSH  (cytosol_0)
   Genes: unknown gene

1509. Thiosulfate thiol sulfurtransferase
   2 GSH + H2S2O3 <=> H + Sulfite + Oxidized glutathione + H2S  (cytosol_0)
   Genes: fig|525362.3.peg.1437

1510. 2 hydroxybiphenyl 2 sulfinate sulfohydrolase
   H2O + 2 Hydroxybiphenyl 2 sulfinate <=> Sulfite + 2 Biphenylol  (cytosol_0)
   Genes: (fig|525362.3.peg.1651) or (fig|525362.3.peg.356) or (fig|525362.3.peg.1865)

1511. O3 acetyl L serine hydrogen sulfide 2 amino 2 carboxyethyltransferase
   H2S + O Acetyl L serine => Acetate + L Cysteine  (cytosol_0)
   Genes: fig|525362.3.peg.459

1512. O4 succinyl L homoserine hydrogen sulfide S 3 amino 3 carboxypropyltransferase
   H2S + O Succinyl L homoserine => Succinate + Homocysteine  (cytosol_0)
   Genes: fig|525362.3.peg.143

1513. O acetyl L homoserine hydrogen sulfide S 3 amino 3 carboxypropyltransferase
   H2S + O Acetyl L homoserine => Acetate + Homocysteine  (cytosol_0)
   Genes: fig|525362.3.peg.143

1514. menaquinone biosynthesis protein related
   2 Oxoglutarate + H + Isochorismate => CO2 + Pyruvate + SHCHC  (cytosol_0)
   Genes: unknown gene

1515. 1R 6R 6 hydroxy 2 succinylcyclohexa 2 4 diene 1 carboxylate hydrolyase 2 succinylbenzoate forming
   SHCHC => H2O + Succinylbenzoate  (cytosol_0)
   Genes: unknown gene

1516. O Succinylbenzoate CoA ligase AMP forming
   ATP + CoA + Succinylbenzoate => PPi + AMP + H + Succinylbenzoyl CoA  (cytosol_0)
   Genes: unknown gene

1517. O Succinylbenzoyl CoA 1 4 dihydroxy 2 naphthoate lyase
   Succinylbenzoyl CoA => CoA + 1 4 Dihydroxy 2 naphthoate  (cytosol_0)
   Genes: unknown gene

1518. 1 4 dihydroxy 2 naphthoate octaprenyltransferase
   1 4 Dihydroxy 2 naphthoate + Farnesylfarnesylgeraniol => CO2 + PPi + 2 Demethylmenaquinol 8  (cytosol_0)
   Genes: unknown gene

1519. 3alpha 7alpha 12alpha trihydroxy 5beta cholanoyl CoA propanoyl CoA C acyltransferase
   Propionyl CoA + Choloyl CoA <=> CoA + 3alpha 7alpha 12alpha Trihydroxy 5beta 24 oxocholestanoyl CoA  (cytosol_0)
   Genes: fig|525362.3.peg.1657

1520. propanoyl CoA phosphate propanoyltransferase
   Phosphate + Propionyl CoA <=> CoA + Propionyl phosphate  (cytosol_0)
   Genes: fig|525362.3.peg.1747

1521. ATP propanoate phosphotransferase
   ATP + Propionate <=> ADP + Propionyl phosphate  (cytosol_0)
   Genes: (fig|525362.3.peg.1113) or (fig|525362.3.peg.2060)

1522. Propanoyl CoA acetyl CoA C acyltransferase
   Propionyl CoA + Chenodeoxycholoyl CoA <=> CoA + 3alpha 7alpha Dihydroxy 5beta 24 oxocholestanoyl CoA  (cytosol_0)
   Genes: fig|525362.3.peg.1657

1523. 5 phosphoribosylamine diphosphate phospho alpha D ribosyltransferase glutamate amidating
   H2O + L Glutamine + PRPP => PPi + L Glutamate + H + 5 Phosphoribosylamine  (cytosol_0)
   Genes: (fig|525362.3.peg.1209) or (fig|525362.3.peg.1238)

1524. UTP L glutamine amido ligase ADP forming
   H2O + ATP + L Glutamine + UTP => ADP + Phosphate + L Glutamate + CTP + 2 H  (cytosol_0)
   Genes: (fig|525362.3.peg.1889) or (fig|525362.3.peg.1864)

1525. isohexadecanoyl phosphatidate cytidylyltransferase
   CTP + 1 2 diisohexadecanoyl sn glycerol 3 phosphate <=> PPi + H + CDP 1 2 diisohexadecanoylglycerol  (cytosol_0)
   Genes: fig|525362.3.peg.880

1526. isohexadecanoyl CDPdiacylglycerol serine O phosphatidyltransferase
   L Serine + CDP 1 2 diisohexadecanoylglycerol => CMP + 2 H + Diisohexadecanoylphosphatidylserine  (cytosol_0)
   Genes: fig|525362.3.peg.1231

1527. isohexadecanoyl phosphatidylserine decarboxylase
   2 H + Diisohexadecanoylphosphatidylserine <=> CO2 + Diisohexadecanoylphosphatidylethanolamine  (cytosol_0)
   Genes: fig|525362.3.peg.1232

1528. isohexadecanoyl CDPdiacylglycerol sn glycerol 3 phosphate 3 phosphatidyltransferase
   Glycerol 3 phosphate + CDP 1 2 diisohexadecanoylglycerol <=> CMP + Diisohexadecanoylphosphatidylglycerophosphate  (cytosol_0)
   Genes: fig|525362.3.peg.1246

1529. isohexadecanoyl Phosphatidylglycerophosphate phosphohydrolase
   H2O + Diisohexadecanoylphosphatidylglycerophosphate => Phosphate + H + Diisohexadecanoylphosphatidylglycerol  (cytosol_0)
   Genes: fig|525362.3.peg.1607

1530. isohexadecanoyl cardiolipin synthase
   2 Diisohexadecanoylphosphatidylglycerol <=> Glycerol + Isohexadecanoylcardiolipin B subtilis  (cytosol_0)
   Genes: (fig|525362.3.peg.1620) or (fig|525362.3.peg.1410)

1531. isoheptadecanoyl cardiolipin synthase
   2 Diisoheptadecanoylphosphatidylglycerol <=> Glycerol + Isoheptadecanoylcardiolipin B subtilis  (cytosol_0)
   Genes: (fig|525362.3.peg.1620) or (fig|525362.3.peg.1410)

1532. myristoyl cardiolipin synthase
   2 Phosphatidylglycerol ditetradecanoyl <=> Glycerol + Myristoylcardiolipin B subtilis  (cytosol_0)
   Genes: (fig|525362.3.peg.1620) or (fig|525362.3.peg.1410)

1533. isopentadecanoyl cardiolipin synthase
   2 Diisopentadecanoylphosphatidylglycerol <=> Glycerol + Isopentadecanoylcardiolipin B subtilis  (cytosol_0)
   Genes: (fig|525362.3.peg.1620) or (fig|525362.3.peg.1410)

1534. palmitoyl cardiolipin synthase
   2 Phosphatidylglycerol dihexadecanoyl <=> Glycerol + Palmitoylcardiolipin B subtilis  (cytosol_0)
   Genes: (fig|525362.3.peg.1620) or (fig|525362.3.peg.1410)

1535. isotetradecanoyl cardiolipin synthase
   2 Diisotetradecanoylphosphatidylglycerol <=> Glycerol + Isotetradecanoylcardiolipin B subtilis  (cytosol_0)
   Genes: (fig|525362.3.peg.1620) or (fig|525362.3.peg.1410)

1536. anteisopentadecanoyl cardiolipin synthase
   2 Dianteisopentadecanoylphosphatidylglycerol <=> Glycerol + Anteisopentadecanoylcardiolipin B subtilis  (cytosol_0)
   Genes: (fig|525362.3.peg.1620) or (fig|525362.3.peg.1410)

1537. CDP diacylglycerol synthetase n C14 1
   CTP + 1 2 ditetradec 7 enoyl sn glycerol 3 phosphate <=> PPi + H + CDP 1 2 ditetradec 7 enoylglycerol  (cytosol_0)
   Genes: fig|525362.3.peg.880

1538. Phosphatidylglycerol synthase n C14 1
   Glycerol 3 phosphate + CDP 1 2 ditetradec 7 enoylglycerol <=> CMP + Phosphatidylglycerophosphate ditetradec 7 enoyl  (cytosol_0)
   Genes: fig|525362.3.peg.1246

1539. phosphatidylglycerol phosphate phosphatase periplasm n C14 1
   H2O + Phosphatidylglycerophosphate ditetradec 7 enoyl => Phosphate + H + Phosphatidylglycerol ditetradec 7 enoyl  (cytosol_0)
   Genes: fig|525362.3.peg.1607

1540. Phosphatidylserine syntase n C14 1
   L Serine + CDP 1 2 ditetradec 7 enoylglycerol => CMP + 2 H + phosphatidylserine ditetradec 7 enoyl  (cytosol_0)
   Genes: fig|525362.3.peg.1231

1541. Phosphatidylserine decarboxylase n C14 1
   2 H + phosphatidylserine ditetradec 7 enoyl <=> CO2 + phosphatidylethanolamine ditetradec 7 enoyl  (cytosol_0)
   Genes: fig|525362.3.peg.1232

1542. CTP ethanolamine phosphate cytidylyltransferase
   CTP + Ciliatine <=> PPi + H + CMPciliatine  (cytosol_0)
   Genes: fig|525362.3.peg.1151

1543. isotetradecanoyl phosphatidate cytidylyltransferase
   CTP + 1 2 diisotetradecanoyl sn glycerol 3 phosphate <=> PPi + H + CDP 1 2 diisotetradecanoylglycerol  (cytosol_0)
   Genes: fig|525362.3.peg.880

1544. isotetradecanoyl CDPdiacylglycerol serine O phosphatidyltransferase
   L Serine + CDP 1 2 diisotetradecanoylglycerol => CMP + 2 H + Diisotetradecanoylphosphatidylserine  (cytosol_0)
   Genes: fig|525362.3.peg.1231

1545. isotetradecanoyl phosphatidylserine decarboxylase
   2 H + Diisotetradecanoylphosphatidylserine <=> CO2 + Diisotetradecanoylphosphatidylethanolamine  (cytosol_0)
   Genes: fig|525362.3.peg.1232

1546. isotetradecanoyl CDPdiacylglycerol sn glycerol 3 phosphate 3 phosphatidyltransferase
   Glycerol 3 phosphate + CDP 1 2 diisotetradecanoylglycerol <=> CMP + Diisotetradecanoylphosphatidylglycerophosphate  (cytosol_0)
   Genes: fig|525362.3.peg.1246

1547. isotetradecanoyl Phosphatidylglycerophosphate phosphohydrolase
   H2O + Diisotetradecanoylphosphatidylglycerophosphate => Phosphate + H + Diisotetradecanoylphosphatidylglycerol  (cytosol_0)
   Genes: fig|525362.3.peg.1607

1548. CDP diacylglycerol synthetase n C18 0
   CTP + 1 2 dioctadecanoyl sn glycerol 3 phosphate <=> PPi + H + CDP 1 2 dioctadecanoylglycerol  (cytosol_0)
   Genes: fig|525362.3.peg.880

1549. Phosphatidylserine syntase n C18 0
   L Serine + CDP 1 2 dioctadecanoylglycerol => CMP + 2 H + phosphatidylserine dioctadecanoyl  (cytosol_0)
   Genes: fig|525362.3.peg.1231

1550. Phosphatidylserine decarboxylase n C18 0
   2 H + phosphatidylserine dioctadecanoyl <=> CO2 + phosphatidylethanolamine dioctadecanoyl  (cytosol_0)
   Genes: fig|525362.3.peg.1232

1551. Phosphatidylglycerol synthase n C18 0
   Glycerol 3 phosphate + CDP 1 2 dioctadecanoylglycerol <=> CMP + Phosphatidylglycerophosphate dioctadecanoyl  (cytosol_0)
   Genes: fig|525362.3.peg.1246

1552. phosphatidylglycerol phosphate phosphatase periplasm n C18 0
   H2O + Phosphatidylglycerophosphate dioctadecanoyl => Phosphate + H + Phosphatidylglycerol dioctadecanoyl  (cytosol_0)
   Genes: fig|525362.3.peg.1607

1553. CTP ethanolamine phosphate cytidylyltransferase
   CTP + Phosphoethanolamine <=> PPi + CDPethanolamine  (cytosol_0)
   Genes: fig|525362.3.peg.1151

1554. R07384
   CMP + 2 H + Plasmenylethanolamine <=> CDPethanolamine + 1 Alkenyl 2 acylglycerol  (cytosol_0)
   Genes: fig|525362.3.peg.1421

1555. CDPethanolamine 1 alkyl 2 acylglycerol ethanolaminephosphotransferase
   CDPethanolamine + 1 Alkyl 2 acylglycerol <=> CMP + 2 H + 1 Alkyl 2 acylglycerophosphoethanolamine  (cytosol_0)
   Genes: fig|525362.3.peg.1421

1556. CDP diacylglycerol synthetase n C12 0
   CTP + 1 2 didodecanoyl sn glycerol 3 phosphate <=> PPi + H + CDP 1 2 didodecanoylglycerol  (cytosol_0)
   Genes: fig|525362.3.peg.880

1557. Phosphatidylserine syntase n C12 0
   L Serine + CDP 1 2 didodecanoylglycerol => CMP + 2 H + phosphatidylserine didodecanoyl  (cytosol_0)
   Genes: fig|525362.3.peg.1231

1558. Phosphatidylserine decarboxylase n C12 0
   2 H + phosphatidylserine didodecanoyl <=> CO2 + phosphatidylethanolamine didodecanoyl  (cytosol_0)
   Genes: fig|525362.3.peg.1232

1559. Phosphatidylglycerol synthase n C12 0
   Glycerol 3 phosphate + CDP 1 2 didodecanoylglycerol <=> CMP + Phosphatidylglycerophosphate didodecanoyl  (cytosol_0)
   Genes: fig|525362.3.peg.1246

1560. phosphatidylglycerol phosphate phosphatase periplasm n C14 0
   H2O + Phosphatidylglycerophosphate didodecanoyl => Phosphate + H + Phosphatidylglycerol didodecanoyl  (cytosol_0)
   Genes: fig|525362.3.peg.1607

1561. CDP diacylglycerol synthetase n C16 1
   CTP + 1 2 dihexadec 9 enoyl sn glycerol 3 phosphate <=> PPi + H + CDP 1 2 dihexadec 9 enoylglycerol  (cytosol_0)
   Genes: fig|525362.3.peg.880

1562. Phosphatidylserine syntase n C16 1
   L Serine + CDP 1 2 dihexadec 9 enoylglycerol => CMP + 2 H + phosphatidylserine dihexadec 9 enoyl  (cytosol_0)
   Genes: fig|525362.3.peg.1231

1563. Phosphatidylserine decarboxylase n C16 1
   2 H + phosphatidylserine dihexadec 9 enoyl <=> CO2 + phosphatidylethanolamine dihexadec 9enoyl  (cytosol_0)
   Genes: fig|525362.3.peg.1232

1564. Phosphatidylglycerol synthase n C16 1
   Glycerol 3 phosphate + CDP 1 2 dihexadec 9 enoylglycerol <=> CMP + Phosphatidylglycerophosphate dihexadec 9 enoyl  (cytosol_0)
   Genes: fig|525362.3.peg.1246

1565. phosphatidylglycerol phosphate phosphatase periplasm n C16 1
   H2O + Phosphatidylglycerophosphate dihexadec 9 enoyl => Phosphate + H + Phosphatidylglycerol dihexadec 9 enoyl  (cytosol_0)
   Genes: fig|525362.3.peg.1607

1566. anteisopentadecanoyl phosphatidate cytidylyltransferase
   CTP + 1 2 dianteisopentadecanoyl sn glycerol 3 phosphate <=> PPi + H + CDP 1 2 dianteisopentadecanoylglycerol  (cytosol_0)
   Genes: fig|525362.3.peg.880

1567. anteisopentadecanoyl CDPdiacylglycerol serine O phosphatidyltransferase
   L Serine + CDP 1 2 dianteisopentadecanoylglycerol => CMP + 2 H + Dianteisopentadecanoylphosphatidylserine  (cytosol_0)
   Genes: fig|525362.3.peg.1231

1568. anteisopentadecanoyl phosphatidylserine decarboxylase
   2 H + Dianteisopentadecanoylphosphatidylserine <=> CO2 + Dianteisopentadecanoylphosphatidylethanolamine  (cytosol_0)
   Genes: fig|525362.3.peg.1232

1569. anteisopentadecanoyl CDPdiacylglycerol sn glycerol 3 phosphate 3 phosphatidyltransferase
   Glycerol 3 phosphate + CDP 1 2 dianteisopentadecanoylglycerol <=> CMP + Dianteisopentadecanoylphosphatidylglycerophosphate  (cytosol_0)
   Genes: fig|525362.3.peg.1246

1570. anteisopentadecanoyl Phosphatidylglycerophosphate phosphohydrolase
   H2O + Dianteisopentadecanoylphosphatidylglycerophosphate => Phosphate + H + Dianteisopentadecanoylphosphatidylglycerol  (cytosol_0)
   Genes: fig|525362.3.peg.1607

1571. CTP N methylethanolamine phosphate cytidylyltransferase
   CTP + N Methylethanolamine phosphate <=> PPi + CDP N methylethanolamine  (cytosol_0)
   Genes: (fig|525362.3.peg.582) or (fig|525362.3.peg.541) or (fig|525362.3.peg.27)

1572. UTP ammonia ligase ADP forming
   ATP + NH3 + UTP <=> ADP + Phosphate + CTP + 2 H  (cytosol_0)
   Genes: (fig|525362.3.peg.1889) or (fig|525362.3.peg.1864)

1573. CTP 3 deoxy D manno octulosonate cytidylyltransferase
   CTP + KDO => PPi + H + CMP KDO  (cytosol_0)
   Genes: fig|525362.3.peg.880

1574. CTP 2 C Methyl D erythritol 4 phosphate cytidylyltransferase
   CTP + 2 C methyl D erythritol4 phosphate <=> PPi + 4 cytidine5 diphospho 2 C methyl D erythritol  (cytosol_0)
   Genes: (fig|525362.3.peg.582) or (fig|525362.3.peg.541) or (fig|525362.3.peg.27)

1575. ATP 4 Cytidine 5 diphospho 2 C methyl D erythritol 2 phosphotransferase
   ATP + 4 cytidine5 diphospho 2 C methyl D erythritol <=> ADP + H + 2 phospho 4 cytidine5 diphospho 2 C methyl D erythritol  (cytosol_0)
   Genes: fig|525362.3.peg.1861

1576. CTP sn glycerol 3 phosphate cytidylyltransferase
   CTP + Glycerol 3 phosphate <=> PPi + CDPglycerol  (cytosol_0)
   Genes: fig|525362.3.peg.23

1577. isoheptadecanoyl lipoteichoic acid synthesis n24 linked unsubstituted
   24 CDPglycerol + Diglucosyl 1 2 diisoheptadecanoylglycerol => 24 CMP + 24 H + Isoheptadecanoyllipoteichoic acid n24 linked unsubstituted  (cytosol_0)
   Genes: unknown gene

1578. isoheptadecanoyl lipoteichoic acid synthesis n24 linked N acetylglucosamine substituted
   24 UDP N acetylglucosamine + Isoheptadecanoyllipoteichoic acid n24 linked unsubstituted => 24 UDP + Isoheptadecanoyllipoteichoic acid n24 linked N acetyl D glucosamine  (cytosol_0)
   Genes: unknown gene

1579. isoheptadecanoyl lipoteichoic acid synthesis n24 linked glucose substituted
   24 UDP glucose + Isoheptadecanoyllipoteichoic acid n24 linked unsubstituted => 24 UDP + Isoheptadecanoyllipoteichoic acid n24 linked glucose substituted  (cytosol_0)
   Genes: unknown gene

1580. anteisoheptadecanoyl lipoteichoic acid synthesis n24 linked unsubstituted
   24 CDPglycerol + Diglucosyl 1 2 dianteisoheptadecanoylglycerol => 24 CMP + 24 H + Anteisoheptadecanoyllipoteichoic acid n24 linked unsubstituted  (cytosol_0)
   Genes: unknown gene

1581. anteisoheptadecanoyl lipoteichoic acid synthesis n24 linked glucose substituted
   24 UDP glucose + Anteisoheptadecanoyllipoteichoic acid n24 linked unsubstituted => 24 UDP + Anteisoheptadecanoyllipoteichoic acid n24 linked glucose substituted  (cytosol_0)
   Genes: unknown gene

1582. anteisoheptadecanoyl lipoteichoic acid synthesis n24 linked N acetylglucosamine substituted
   24 UDP N acetylglucosamine + Anteisoheptadecanoyllipoteichoic acid n24 linked unsubstituted => 24 UDP + Anteisoheptadecanoyllipoteichoic acid n24 linked N acetyl D glucosamine  (cytosol_0)
   Genes: unknown gene

1583. stearoyl lipoteichoic acid synthesis n24 linked unsubstituted
   24 CDPglycerol + Diglucosyl 1 2 distearoylglycerol => 24 CMP + 24 H + Stearoyllipoteichoic acid n24 linked unsubstituted  (cytosol_0)
   Genes: unknown gene

1584. stearoyl lipoteichoic acid synthesis n24 linked glucose substituted
   24 UDP glucose + Stearoyllipoteichoic acid n24 linked unsubstituted => 24 UDP + Stearoyllipoteichoic acid n24 linked glucose substituted  (cytosol_0)
   Genes: unknown gene

1585. stearoyl lipoteichoic acid synthesis n24 linked N acetylglucosamine substituted
   24 UDP N acetylglucosamine + Stearoyllipoteichoic acid n24 linked unsubstituted => 24 UDP + Stearoyllipoteichoic acid n24 linked N acetyl D glucosamine  (cytosol_0)
   Genes: unknown gene

1586. CDP diacylglycerol synthetase n C18 1
   CTP + 1 2 dioctadec 11 enoyl sn glycerol 3 phosphate <=> PPi + H + CDP 1 2 dioctadec 11 enoylglycerol  (cytosol_0)
   Genes: fig|525362.3.peg.880

1587. Phosphatidylglycerol synthase n C18 1
   Glycerol 3 phosphate + CDP 1 2 dioctadec 11 enoylglycerol <=> CMP + Phosphatidylglycerophosphate dioctadec 11 enoyl  (cytosol_0)
   Genes: fig|525362.3.peg.1246

1588. phosphatidylglycerol phosphate phosphatase periplasm n C18 1
   H2O + Phosphatidylglycerophosphate dioctadec 11 enoyl => Phosphate + H + Phosphatidylglycerol dioctadec 11 enoyl  (cytosol_0)
   Genes: fig|525362.3.peg.1607

1589. Phosphatidylserine syntase n C18 1
   L Serine + CDP 1 2 dioctadec 11 enoylglycerol => CMP + 2 H + phosphatidylserine dioctadec 11 enoyl  (cytosol_0)
   Genes: fig|525362.3.peg.1231

1590. Phosphatidylserine decarboxylase n C18 1
   2 H + phosphatidylserine dioctadec 11 enoyl <=> CO2 + phosphatidylethanolamine dioctadec 11 enoyl  (cytosol_0)
   Genes: fig|525362.3.peg.1232

1591. CDP diacylglycerol synthetase n C16 0
   CTP + 1 2 dihexadecanoyl sn glycerol 3 phosphate <=> PPi + H + CDP 1 2 dihexadecanoylglycerol  (cytosol_0)
   Genes: fig|525362.3.peg.880

1592. Phosphatidylglycerol synthase n C16 0
   Glycerol 3 phosphate + CDP 1 2 dihexadecanoylglycerol <=> CMP + Phosphatidylglycerophosphate dihexadecanoyl  (cytosol_0)
   Genes: fig|525362.3.peg.1246

1593. phosphatidylglycerol phosphate phosphatase periplasm n C16 0
   H2O + Phosphatidylglycerophosphate dihexadecanoyl => Phosphate + H + Phosphatidylglycerol dihexadecanoyl  (cytosol_0)
   Genes: fig|525362.3.peg.1607

1594. Phosphatidylserine syntase n C16 0
   L Serine + CDP 1 2 dihexadecanoylglycerol => CMP + 2 H + phosphatidylserine dihexadecanoyl  (cytosol_0)
   Genes: fig|525362.3.peg.1231

1595. Phosphatidylserine decarboxylase n C16 0
   2 H + phosphatidylserine dihexadecanoyl <=> CO2 + phosphatidylethanolamine dihexadecanoyl  (cytosol_0)
   Genes: fig|525362.3.peg.1232

1596. isopentadecanoyl phosphatidate cytidylyltransferase
   CTP + 1 2 diisopentadecanoyl sn glycerol 3 phosphate <=> PPi + H + CDP 1 2 diisopentadecanoylglycerol  (cytosol_0)
   Genes: fig|525362.3.peg.880

1597. isopentadecanoyl CDPdiacylglycerol sn glycerol 3 phosphate 3 phosphatidyltransferase
   Glycerol 3 phosphate + CDP 1 2 diisopentadecanoylglycerol <=> CMP + Diisopentadecanoylphosphatidylglycerophosphate  (cytosol_0)
   Genes: fig|525362.3.peg.1246

1598. isopentadecanoyl Phosphatidylglycerophosphate phosphohydrolase
   H2O + Diisopentadecanoylphosphatidylglycerophosphate => Phosphate + H + Diisopentadecanoylphosphatidylglycerol  (cytosol_0)
   Genes: fig|525362.3.peg.1607

1599. isopentadecanoyl CDPdiacylglycerol serine O phosphatidyltransferase
   L Serine + CDP 1 2 diisopentadecanoylglycerol => CMP + 2 H + Diisopentadecanoylphosphatidylserine  (cytosol_0)
   Genes: fig|525362.3.peg.1231

1600. isopentadecanoyl phosphatidylserine decarboxylase
   2 H + Diisopentadecanoylphosphatidylserine <=> CO2 + Diisopentadecanoylphosphatidylethanolamine  (cytosol_0)
   Genes: fig|525362.3.peg.1232

1601. isoheptadecanoyl phosphatidate cytidylyltransferase
   CTP + 1 2 diisoheptadecanoyl sn glycerol 3 phosphate <=> PPi + H + CDP 1 2 diisoheptadecanoylglycerol  (cytosol_0)
   Genes: fig|525362.3.peg.880

1602. isoheptadecanoyl CDPdiacylglycerol serine O phosphatidyltransferase
   L Serine + CDP 1 2 diisoheptadecanoylglycerol => CMP + 2 H + Diisoheptadecanoylphosphatidylserine  (cytosol_0)
   Genes: fig|525362.3.peg.1231

1603. isoheptadecanoyl phosphatidylserine decarboxylase
   2 H + Diisoheptadecanoylphosphatidylserine <=> CO2 + Diisoheptadecanoylphosphatidylethanolamine  (cytosol_0)
   Genes: fig|525362.3.peg.1232